A KEGG organism pathway
Organism: Devosia polycyclovorans (Prokaryotes > Bacteria > Alphaproteobacteria > Devosia)
The steps and any description are KEGG's general ones. This genome's genes are matched to them by orthology.

Genes:
- ACE4RL_09870: flagellar hook-basal body complex protein FliE [K02408]
- fliF (ACE4RL_05690): (GenBank) flagellar basal-body MS-ring/collar protein FliF [K02409]
- fliG (ACE4RL_05685): (GenBank) flagellar motor switch protein FliG [K02410]
- ACE4RL_05680: hypothetical protein [K02411]
- fliI (ACE4RL_05585): (GenBank) flagellar protein export ATPase FliI [K02412; EC 7.4.2.8]
- fliJ (ACE4RL_05580): (GenBank) flagellar export protein FliJ [K02413]
- ACE4RL_09825: flagellar basal body-associated FliL family protein [K02415]
- fliM (ACE4RL_09830): (GenBank) flagellar motor switch protein FliM [K02416]
- fliN (ACE4RL_05675): (GenBank) flagellar motor switch protein FliN [K02417]
- ACE4RL_11355: FliM/FliN family flagellar motor switch protein [K02417]
- fliP (ACE4RL_09850): (GenBank) flagellar type III secretion system pore protein FliP [K02419]
- fliQ (ACE4RL_09875): (GenBank) flagellar biosynthesis protein FliQ [K02420]
- fliR (ACE4RL_09880): (GenBank) flagellar biosynthetic protein FliR [K02421]
- flhA (ACE4RL_05665): (GenBank) flagellar biosynthesis protein FlhA [K02400]
- flhB (ACE4RL_09885): (GenBank) flagellar biosynthesis protein FlhB [K02401]
- flgA (ACE4RL_09810): (GenBank) flagellar basal body P-ring formation chaperone FlgA [K02386]
- flgB (ACE4RL_09860): (GenBank) flagellar basal body rod protein FlgB [K02387]
- flgC (ACE4RL_09865): (GenBank) flagellar basal body rod protein FlgC [K02388]
- ACE4RL_05705: flagellar hook assembly protein FlgD [K02389]
- ACE4RL_09710: flagellar hook protein FlgE [K02390]
- flgF (ACE4RL_09820): (GenBank) flagellar basal-body rod protein FlgF [K02391]
- flgG (ACE4RL_09815): (GenBank) flagellar basal-body rod protein FlgG [K02392]
- flgH (ACE4RL_09805): (GenBank) flagellar basal body L-ring protein FlgH [K02393]
- ACE4RL_09760: flagellar basal body P-ring protein FlgI [K02394]
- ACE4RL_09755: rod-binding protein [K02395]
- flgK (ACE4RL_09715): (GenBank) flagellar hook-associated protein FlgK [K02396]
- ACE4RL_09720: flagellin [K02397]
- motA (ACE4RL_08480): (GenBank) flagellar motor stator protein MotA [K02556]
- ACE4RL_08485: flagellar motor protein MotB [K02557]
- rpoD (ACE4RL_08605): (GenBank) RNA polymerase sigma factor RpoD [K03086]
- rpoN (ACE4RL_01905): (GenBank) RNA polymerase factor sigma-54 [K03092]
- ACE4RL_05670: sigma-54-dependent transcriptional regulator [K10943]

The pathway described above: Flagellar assembly - Devosia polycyclovorans
KEGG pathway dpv02040
Class: Cellular Processes > Cell motility
